Protein lipoylation via exogenous pathway in Leptospira bandrabouensis

Class: Protein modification. Proteins placed by automatic annotation (unreviewed entries).

Other members. Genes: EHR08_19090 (A0A6H3NRS1)
